A KEGG organism pathway
Organism: Macaca mulatta (rhesus monkey) (Eukaryotes > Animals > Mammals > Primates)
The steps and any description are KEGG's general ones. This genome's genes are matched to them by orthology.

## Interactions and regulation (reference wiring, genes placed by orthology)
- Key: -> activation, -| inhibition, => induced expression, =| repressed expression, --- binding, -+- dissociation, ..> indirect effect, -/- lost interaction, ... state change.
- IL25 -> the complex of IL17RA + IL17RB/114675338 [IL17RB]
- the complex of IL17RA + IL17RB/114675338 [IL17RB] -> TRADD; the complex of TRAF6 + TRAF3IP2
- TRADD -> FADD
- FADD -> CASP3/CASP8
- the complex of TRAF6 + TRAF3IP2 -> NFKB1/RELA; FOS group (FOS, FOSB, JUN, JUND, FOSL1) (indirect effect)
- FOS group => IL4; IL5; IL13; CCL17; CCL11
- NFKB1/RELA => IL4; IL5; IL13; CCL17; CCL11
- TRAF3IP2 -> IL17A; IL17RA
- IL17A -> the complex of IL17RA + IL17RC
- the complex of IL17RA + IL17RC -> MAPK3/MAPK1; GSK3B (indirect effect)
- the complex of IL17RA + IL17RC --- TRAF3IP2
- TRAF3IP2 -> the complex of TRAF5 + TRAF2
- TRAF3IP2 -> TRAF6 (ubiquitination)
- TRAF6 -> the complex of MAP3K7 + TAB3 + TAB2; CEBPB
- TRAF6 -> MAPK12 group (MAPK12, MAPK11, MAPK14, MAPK13, MAPK10, MAPK8, MAPK9, MAPK3, MAPK1, MAPK4, MAPK6, MAPK7, MAPK15) (indirect effect)
- the complex of MAP3K7 + TAB3 + TAB2 -> the complex of IKBKB + CHUK + IKBKG (phosphorylation)
- the complex of IKBKB + CHUK + IKBKG phosphorylates NFKBIA
- MAPK12 group -> FOS group
- FOS group => CXCL1 group (CXCL1, CXCL3, 703390 [CXCL1_2_3], 702067 [CXCL1_2_3], 100424064 [CXCL1_2_3]); CXCL6/701946 [CXCL5_6]/703222 [CXCL5_6]; CXCL8; CXCL10; CCL2; CCL7; CCL20; IL6; TNF; PTGS2; CSF3; CSF2; DEFB4 group (DEFB4, 114675435 [DEFB4], 114675439 [DEFB4], 114676064 [DEFB4], 114680396 [DEFB4]); MUC5AC/MUC5B; S100A7/714943 [S100A7]; S100A8; S100A9; LCN2; MMP1; MMP3; MMP9; MMP13
- CEBPB => CXCL1 group; CXCL6/701946 [CXCL5_6]/703222 [CXCL5_6]; CXCL8; CXCL10; CCL2; CCL7; CCL20; IL6; TNF; PTGS2; CSF3; CSF2; DEFB4 group; MUC5AC/MUC5B; S100A7/714943 [S100A7]; S100A8; S100A9; LCN2; MMP1; MMP3; MMP9; MMP13
- the complex of TRAF5 + TRAF2 -> ELAVL1
- the complex of TRAF5 + TRAF2 -| SRSF1
- GSK3B -| CEBPB (phosphorylation)
- MAPK3/MAPK1 -| CEBPB (phosphorylation)
- TRAF3 -| the complex of IL17RA + IL17RC
- the complex of TNFAIP3 + ANAPC5 -| TRAF6
- the complex of TNFAIP3 + ANAPC5 --- the complex of IL17RA + IL17RC
- TBK1 -| TRAF3IP2 (phosphorylation)
- NFKB1/RELA => CXCL1 group; CXCL6/701946 [CXCL5_6]/703222 [CXCL5_6]; CXCL8; CXCL10; CCL2; CCL7; CCL20; IL6; TNF; PTGS2; CSF3; CSF2; DEFB4 group; MUC5AC/MUC5B; S100A7/714943 [S100A7]; S100A8; S100A9; LCN2; MMP1; MMP3; MMP9; MMP13
- NFKB1/RELA -+- NFKBIA
- IL17F -> the complex of IL17RA + IL17RC
- TRAF4 -| TRAF3IP2
- IKBKE -> TRAF3IP2 (phosphorylation)
- USP25 -| TRAF6; the complex of TRAF5 + TRAF2
- IL17C -> the complex of IL17RA + IL17RE
- the complex of IL17RA + IL17RE -> the complex of TRAF6 + TRAF3IP2
- the complex of TRAF6 + TRAF3IP2 -> NFKB1/RELA; FOS group (indirect effect)
- FOS group => IL1B; IFNG
- NFKB1/RELA => IL1B; IFNG
- IL17B -> IL17RB/114675338 [IL17RB]
- IL17RB/114675338 [IL17RB] -> the complex of TRAF6 + TRAF3IP2
- the complex of TRAF6 + TRAF3IP2 -> NFKB1/RELA; FOS group (indirect effect)

## Genes
- IL25 (713943): interleukin-25 isoform X2 [K05493]
- IL17RA (709005): interleukin-17 receptor A [K05164]
- IL17RB (693671): interleukin-17 receptor B isoform X1 [K05165]
- 114675338: LOW QUALITY PROTEIN: interleukin-17 receptor B-like [K05165]
- TRADD (698160): tumor necrosis factor receptor type 1-associated DEATH domain protein isoform X1 [K03171]
- FADD (708606): FAS-associated death domain protein [K02373]
- CASP3 (694473): caspase-3 [K02187; EC 3.4.22.56]
- CASP8 (702781): caspase-8 isoform X1 [K04398; EC 3.4.22.61]
- TRAF3IP2 (697530): adapter protein CIKS [K21124]
- TRAF6 (716907): TNF receptor-associated factor 6 [K03175; EC 2.3.2.27]
- NFKB1 (710324): nuclear factor NF-kappa-B p105 subunit [K02580]
- RELA (715919): transcription factor p65 isoform X1 [K04735]
- FOS (702077): proto-oncogene c-Fos [K04379]
- FOSB (715896): protein fosB isoform X1 [K09029]
- JUN (716452): transcription factor AP-1 [K04448]
- JUND (720182): transcription factor jun-D [K04449]
- FOSL1 (106993191): fos-related antigen 1 [K04502]
- IL4 (574281): interleukin-4 precursor [K05430]
- IL5 (710622): interleukin-5 precursor [K05428]
- IL13 (574325): interleukin-13 precursor [K05435]
- CCL17 (574180): C-C motif chemokine 17 precursor [K21083]
- CCL11 (574218): eotaxin precursor [K16597]
- IL17A (708123): interleukin-17A [K05489]
- IL17F (708220): interleukin-17F precursor [K05494]
- IL17RC (699223): interleukin-17 receptor C isoform X1 [K05166]
- TRAF3 (693961): TNF receptor-associated factor 3 isoform X1 [K03174]
- ANAPC5 (699821): anaphase-promoting complex subunit 5 isoform X1 [K03352]
- TNFAIP3 (704130): tumor necrosis factor alpha-induced protein 3 [K11859; EC 3.4.19.12]
- HSP90AB1 (702293): heat shock protein HSP 90-beta [K04079]
- HSP90AA1 (708431): heat shock protein 90kDa alpha (cytosolic), class A member 1 [K04079]
- HSP90B1 (699568): endoplasmin precursor [K09487]
- TBK1 (717427): serine/threonine-protein kinase TBK1 [K05410; EC 2.7.11.10]
- TAB2 (696875): TGF-beta-activated kinase 1 and MAP3K7-binding protein 2 [K04404]
- TAB3 (707630): TGF-beta-activated kinase 1 and MAP3K7-binding protein 3 isoform X1 [K12793]
- MAP3K7 (703101): mitogen-activated protein kinase kinase kinase 7 isoform X1 [K04427; EC 2.7.11.25]
- IKBKG (701237): NF-kappa-B essential modulator isoform X1 [K07210]
- CHUK (709511): inhibitor of nuclear factor kappa-B kinase subunit alpha isoform X3 [K04467; EC 2.7.11.10]
- IKBKB (704683): inhibitor of nuclear factor kappa-B kinase subunit beta [K07209; EC 2.7.11.10]
- NFKBIA (695335): NF-kappa-B inhibitor alpha [K04734]
- MAPK12 (715745): mitogen-activated protein kinase 12 isoform X1 [K04441; EC 2.7.11.24]
- MAPK11 (715794): mitogen-activated protein kinase 11 [K04441; EC 2.7.11.24]
- MAPK14 (718976): mitogen-activated protein kinase 14 isoform X1 [K04441; EC 2.7.11.24]
- MAPK13 (719085): mitogen-activated protein kinase 13 isoform X1 [K04441; EC 2.7.11.24]
- MAPK10 (699736): mitogen-activated protein kinase 10 isoform 1 [K04440; EC 2.7.11.24]
- MAPK8 (711115): mitogen-activated protein kinase 8 isoform X1 [K04440; EC 2.7.11.24]
- MAPK9 (715782): mitogen-activated protein kinase 9 isoform X2 [K04440; EC 2.7.11.24]
- MAPK3 (708938): mitogen-activated protein kinase 3 isoform X1 [K04371; EC 2.7.11.24]
- MAPK1 (698569): mitogen-activated protein kinase 1 [K04371; EC 2.7.11.24]
- MAPK4 (700969): mitogen-activated protein kinase 4 [K06855; EC 2.7.11.24]
- MAPK6 (694998): mitogen-activated protein kinase 6 [K06855; EC 2.7.11.24]
- MAPK7 (702837): mitogen-activated protein kinase 7 isoform X4 [K04464; EC 2.7.11.24]
- MAPK15 (100428659): mitogen-activated protein kinase 15 isoform X2 [K19603; EC 2.7.11.24]
- CEBPB (713191): CCAAT/enhancer-binding protein beta [K10048]
- TRAF4 (716364): TNF receptor-associated factor 4 isoform X1 [K09848]
- IKBKE (695607): inhibitor of nuclear factor kappa-B kinase subunit epsilon [K07211; EC 2.7.11.10]
- USP25 (716923): ubiquitin carboxyl-terminal hydrolase 25 isoform X7 [K11849; EC 3.4.19.12]
- TRAF5 (711879): TNF receptor-associated factor 5 isoform X1 [K09849]
- TRAF2 (708391): TNF receptor-associated factor 2 [K03173; EC 2.3.2.27]
- SRSF1 (713958): serine/arginine-rich splicing factor 1 [K12890]
- ELAVL1 (705806): ELAV-like protein 1 [K13088]
- GSK3B (713114): glycogen synthase kinase-3 beta isoform X1 [K03083; EC 2.7.11.26]
- CXCL1 (574222): growth-regulated alpha protein precursor [K05505]
- 703390: growth-regulated alpha protein-like [K05505]
- 702067: uncharacterized protein LOC702067 [K05505]
- 100424064: growth-regulated alpha protein-like [K05505]
- CXCL3 (574223): C-X-C motif chemokine 3 precursor [K05505]
- 701946: C-X-C motif chemokine 5 [K05506]
- 703222: C-X-C motif chemokine 5 [K05506]
- CXCL6 (704133): C-X-C motif chemokine 6 [K05506]
- CXCL8 (613028): interleukin-8 precursor [K10030]
- CXCL10 (574243): C-X-C motif chemokine 10 precursor [K12671]
- CCL2 (574138): C-C motif chemokine 2 precursor [K14624]
- CCL7 (714751): C-C motif chemokine 7 [K05509]
- CCL20 (574182): C-C motif chemokine 20 precursor [K14625]
- IL6 (705819): interleukin-6 precursor [K05405]
- TNF (715467): tumor necrosis factor [K03156]
- PTGS2 (716671): prostaglandin G/H synthase 2 [K11987; EC 1.14.99.1]
- CSF3 (698961): granulocyte colony-stimulating factor [K05423]
- CSF2 (574371): granulocyte-macrophage colony-stimulating factor precursor [K05427]
- DEFB4 (100169969): beta-defensin 4A precursor [K21100]
- 114675435: beta-defensin 4A-like [K21100]
- 114675439: beta-defensin 4A-like [K21100]
- 114676064: beta-defensin 4A-like [K21100]
- 114680396: beta-defensin 4A-like [K21100]
- MUC5AC (720912): mucin-5AC [K13908]
- MUC5B (100429390): mucin-5B [K13908]
- S100A7 (713189): protein S100-A7 [K21126]
- 714943: protein S100-A7 [K21126]
- S100A8 (714740): protein S100-A8 [K21127]
- S100A9 (714690): protein S100-A9 [K21128]
- LCN2 (697208): neutrophil gelatinase-associated lipocalin [K21129]
- MMP1 (703653): interstitial collagenase [K01388; EC 3.4.24.7]
- MMP3 (703762): stromelysin-1 [K01394; EC 3.4.24.17]
- MMP9 (708084): matrix metalloproteinase-9 precursor [K01403; EC 3.4.24.35]
- MMP13 (703980): collagenase 3 [K07994; EC 3.4.24.-]
- IL17C (710618): interleukin-17C [K05491]
- IL17RE (698972): interleukin-17 receptor E isoform X4 [K05168]
- IL1B (704701): interleukin-1 beta precursor [K04519]
- IFNG (574282): interferon gamma precursor [K04687]
- IL17B (710679): interleukin-17B [K05490]
- IL17D (721163): interleukin-17D isoform X1 [K05492]

Name of this pathway: IL-17 signaling pathway - Macaca mulatta (rhesus monkey)
KEGG pathway mcc04657
Class: Organismal Systems > Immune system

The interleukin 17 (IL-17) family, a subset of cytokines consisting of IL-17A-F, plays crucial roles in both acute and chronic inflammatory responses. IL-17A, the hallmark cytokine of the newly defined T helper 17 (TH17) cell subset, has important roles in protecting the host against extracellular pathogens, but also promotes inflammatory pathology in autoimmune disease, whereas IL-17F is mainly involved in mucosal host defense mechanisms. IL-17E (IL-25) is an amplifier of Th2 immune responses. IL-17C has biological functions similar to those of IL-17A. The functions of IL-17B and IL-17D remain largely elusive. The IL-17 family signals via their correspondent receptors and activates downstream pathways that include NF-kappaB, MAPKs and C/EBPs to induce the expression of antimicrobial peptides, cytokines and chemokines. The receptor proximal adaptor Act1 (an NF-kappaB activator 1) is considered as the master mediator in IL-17A signaling. It is likely that Act1 is a common signal adaptor also shared by other members mediated signalings in this family.

## Related pathways
- MAPK signaling pathway; Cytokine-cytokine receptor interaction; NF-kappa B signaling pathway; Apoptosis; Th17 cell differentiation

## References
- Song X and Qian Y. IL-17 family cytokines mediated signaling in the pathogenesis of inflammatory diseases. Cell Signal 25:2335-47 (2013) doi:10.1016/j.cellsig.2013.07.021
- Song X and Qian Y. The activation and regulation of IL-17 receptor mediated signaling. Cytokine 62:175-82 (2013) doi:10.1016/j.cyto.2013.03.014
- Gu C et al. IL-17 family: cytokines, receptors and signaling. Cytokine 64:477-85 (2013) doi:10.1016/j.cyto.2013.07.022
- Gaffen SL et al. The IL-23-IL-17 immune axis: from mechanisms to therapeutic testing. Nat Rev Immunol 14:585-600 (2014) doi:10.1038/nri3707
- Iwakura Y et al. Functional specialization of interleukin-17 family members. Immunity 34:149-62 (2011) doi:10.1016/j.immuni.2011.02.012
- Qian Y et al. IL-17 signaling in host defense and inflammatory diseases. Cell Mol Immunol 7:328-33 (2010) doi:10.1038/cmi.2010.27
- Zhu S and Qian Y. IL-17/IL-17 receptor system in autoimmune disease: mechanisms and therapeutic potential. Clin Sci (Lond) 122:487-511 (2012) doi:10.1042/CS20110496
- Zenobia C and Hajishengallis G. Basic biology and role of interleukin-17 in immunity and inflammation. Periodontol 2000 69:142-59 (2015) doi:10.1111/prd.12083
- Reynolds JM et al. IL-17 family member cytokines: regulation and function in innate immunity. Cytokine Growth Factor Rev 21:413-23 (2010) doi:10.1016/j.cytogfr.2010.10.002
- Gaffen SL. Recent advances in the IL-17 cytokine family. Curr Opin Immunol 23:613-9 (2011) doi:10.1016/j.coi.2011.07.006
- Gaffen SL. An overview of IL-17 function and signaling. Cytokine 43:402-7 (2008) doi:10.1016/j.cyto.2008.07.017
- Hu Y et al. The IL-17 pathway as a major therapeutic target in autoimmune diseases. Ann N Y Acad Sci 1217:60-76 (2011) doi:10.1111/j.1749-6632.2010.05825.x
- Xu S and Cao X. Interleukin-17 and its expanding biological functions. Cell Mol Immunol 7:164-74 (2010) doi:10.1038/cmi.2010.21
- Pappu R et al. The IL-17 family cytokines in immunity and disease. J Clin Immunol 30:185-95 (2010) doi:10.1007/s10875-010-9369-6
- Gaffen SL. Structure and signalling in the IL-17 receptor family. Nat Rev Immunol 9:556-67 (2009) doi:10.1038/nri2586
- Shen F and Gaffen SL. Structure-function relationships in the IL-17 receptor: implications for signal transduction and therapy. Cytokine 41:92-104 (2008) doi:10.1016/j.cyto.2007.11.013
- Doyle MS et al. New insight into the functions of the interleukin-17 receptor adaptor protein Act1 in psoriatic arthritis. Arthritis Res Ther 14:226 (2012) doi:10.1186/ar4071
- Gaffen SL et al. The IL-17 cytokine family. Vitam Horm 74:255-82 (2006) doi:10.1016/S0083-6729(06)74010-9
- Chang SH and Dong C. Signaling of interleukin-17 family cytokines in immunity and inflammation. Cell Signal 23:1069-75 (2011) doi:10.1016/j.cellsig.2010.11.022
- Cortez DM et al. IL-17 stimulates MMP-1 expression in primary human cardiac fibroblasts via p38 MAPK- and ERK1/2-dependent C/EBP-beta , NF-kappaB, and AP-1 activation. Am J Physiol Heart Circ Physiol 293:H3356-65 (2007) doi:10.1152/ajpheart.00928.2007
- Qu F et al. TRAF6-dependent Act1 phosphorylation by the IkappaB kinase-related kinases suppresses interleukin-17-induced NF-kappaB activation. Mol Cell Biol 32:3925-37 (2012) doi:10.1128/MCB.00268-12
- Sharkhuu T et al. Mechanism of interleukin-25 (IL-17E)-induced pulmonary inflammation and airways hyper-reactivity. Clin Exp Allergy 36:1575-83 (2006) doi:10.1111/j.1365-2222.2006.02595.x
